RNA processing > pre-mRNA splicing > U1/U2/U4/U5-associated Sm accessory ribonucleoprotein complex > component Sm-D1
Quercus lobata, MapMan bin assignment (PLAZA 5.0)

Identifier: 16.2.2.2
Parent bin: RNA processing > pre-mRNA splicing > U1/U2/U4/U5-associated Sm accessory ribonucleoprotein complex

Genes assigned to this bin (1):
- LOC115972015 (small nuclear ribonucleoprotein SmD1b)
